# Protein modification > phosphorylation > protein serine/threonine phosphatase superfamily > PPM/PP2C Mn/Mg-dependent phosphatase families > clade E phosphatase

Organism: Tripterygium wilfordii
Source: MapMan bin assignment (PLAZA 5.0)

Genes assigned to this bin (13):
TWI36G0088, TWI56G1182, TWI75G0129, TWI36G0761, TWI77G0310, TWI63G0721, TWI75G1435, TWI74G0386, TWI36G0298, TWI38G2241, TWI09G0112, TWI34G1720, TWI18G1423

Identifier: 18.4.25.2.5
Parent bin: Protein modification > phosphorylation > protein serine/threonine phosphatase superfamily > PPM/PP2C Mn/Mg-dependent phosphatase families
